A KEGG organism pathway
Organism: Vibrio campbellii ATCC BAA-1116 (Prokaryotes > Bacteria > other Gammaproteobacteria > Vibrio)
Projected from a reference pathway through KEGG orthologs, so not all of it need apply to this organism.

## Reaction sequence 1
(1) Nitrate => Nitrite. Nitrite + Acceptor + H2O <=> Nitrate + Reduced acceptor (R00798, EC 1.7.99.-). Catalysed by assimilatory nitrate reductase catalytic subunit: M892_23675; nitrate reductase (cytochrome): M892_24490; nitrate reductase (cytochrome), electron transfer subunit: M892_24495. Alternatively: 2 Ferrocytochrome + Nitrate <=> 2 Ferricytochrome + Nitrite + H2O (R03071, EC 1.9.6.1). Catalysed by nitrate reductase (cytochrome): M892_24490.
(2) Nitrite => Ammonia. Ammonia + 3 NAD+ + 2 H2O <=> Nitrite + 3 NADH + 3 H+ (R00787, EC 1.7.1.15). Catalysed by nitrite reductase (NADH) large subunit: M892_23635; nitrite reductase (NADH) small subunit: M892_23630. Alternatively: Ammonia + 2 H2O + 6 Ferricytochrome c <=> Nitrite + 6 Ferrocytochrome c + 6 H+ (R05712, EC 1.7.2.2). Catalysed by nitrite reductase (cytochrome c-552): nrfA (M892_17235).

## Other genes on the map
M892_23650: nitrate ABC transporter substrate-binding protein [K15576]
M892_23645: nitrate ABC transporter permease [K15577]
M892_23640: ABC transporter ATP-binding protein [K15578; EC 7.3.2.4]

## Compounds on the reference map, across all species
Oxygen; CO2; Ammonia; L-Glutamate; Formate; L-Glutamine; Nitrite; Carbamoyl phosphate; Hydroxylamine; Nitrate; HCO3-; Formamide; Nitric oxide; Nitrogen; Nitrile; Nitrous oxide; Cyanate; Carbamate; Hydrazine; Nitroalkane

This pathway is Nitrogen metabolism - Vibrio campbellii ATCC BAA-1116.
KEGG pathway vca00910
Class: Metabolism > Energy metabolism

The biological process of the nitrogen cycle is a complex interplay among many microorganisms catalyzing different reactions, where nitrogen is found in various oxidation states ranging from +5 in nitrate to -3 in ammonia. The core nitrogen cycle involves four reduction pathways and two oxidation pathways. Nitrogen fixation is the process of reducing atmospheric molecular nitrogen to ammonia, a biologically useful reduced form incorporated into amino acids and other vital compounds. The ability of fixing atmospheric nitrogen by the nitrogenase enzyme complex is present in restricted prokaryotes (diazotrophs). The other reduction pathways are assimilatory nitrate reduction and dissimilatory nitrate reduction both for conversion to ammonia, and denitrification. Denitrification is a respiration in which nitrate or nitrite is reduced as a terminal electron acceptor under low oxygen or anoxic conditions, producing gaseous nitrogen compounds (N2, NO and N2O) to the atmosphere. The two oxidation pathways are nitrification and anaerobic ammonium oxidation (anammox). Nitrification is the oxidation of ammonia (NH3) with oxygen into nitrite followed by the oxidation of nitrite into nitrate. The first step is performed by ammonia-oxidizing microorganisms (e.g., Nitrosomonas and Nitrosococcus) and the second step by nitrite-oxidizing microorganisms (e.g., Nitrobacter). Anammox is a biochemical process of oxidizing ammonium (NH4+) into dinitrogen gas (N2) using nitrite as an electron acceptor. It occurs in the anammoxosome, a membrane bound compartment inside the cytoplasm, of anammox bacteria (e.g., Planctomycetes).

## Modules complete in this genome
Dissimilatory nitrate reduction, nitrate => ammonia (M00530)

## Related pathways
Arginine biosynthesis; Alanine, aspartate and glutamate metabolism; Cyanoamino acid metabolism; Glyoxylate and dicarboxylate metabolism; Methane metabolism; Other carbon fixation pathways
